Organism: Empedobacter tilapiae. Proteins placed by automatic annotation (unreviewed entries).

Sub-pathway: 2-amino-4-hydroxy-6-hydroxymethyl-7,8-dihydropteridine diphosphate from 7,8-dihydroneopterin triphosphate
Step 3 of 4: dihydroneopterin aldolase (EC 4.1.2.25). Genes: folB (E4J94_04835, A0A4Z1BTJ6)
  7,8-dihydroneopterin = 6-hydroxymethyl-7,8-dihydropterin + glycolaldehyde [RHEA:10540]

Sub-pathway: 7,8-dihydrofolate from 2-amino-4-hydroxy-6-hydroxymethyl-7,8-dihydropteridine diphosphate and 4-aminobenzoate
Step 1 of 2: dihydropteroate synthase (EC 2.5.1.15). Genes: folP (E4J94_16270, A0A4Z1B507)
  (7,8-dihydropterin-6-yl)methyl diphosphate + 4-aminobenzoate = 7,8-dihydropteroate + diphosphate [RHEA:19949]

Sub-pathway: 5,6,7,8-tetrahydrofolate from 7,8-dihydrofolate
Step 1 of 1: dihydrofolate reductase (EC 1.5.1.3). Genes: E4J94_01605 (A0A4Z1BRZ5)
  (6S)-5,6,7,8-tetrahydrofolate + NADP(+) = 7,8-dihydrofolate + NADPH + H(+) [RHEA:15009]

Not placed at a step:
Other members. Genes: folK (E4J94_00125, A0A4Z1BR42)

Pathway: tetrahydrofolate biosynthesis (cofactor biosynthesis) in Empedobacter tilapiae.
